Alpha-ribazole biosynthesis in Ectothiorhodosinus mongolicus

Class: Nucleoside biosynthesis. Proteins placed by automatic annotation (unreviewed entries).

Sub-pathway: alpha-ribazole from 5,6-dimethylbenzimidazole
Step 1 of 2: nicotinate-nucleotide--dimethylbenzimidazole phosphoribosyltransferase (EC 2.4.2.21). Genes: cobT (SAMN05216526_1730, A0A1R3W568)
  5,6-dimethylbenzimidazole + nicotinate beta-D-ribonucleotide = alpha-ribazole 5'-phosphate + nicotinate + H(+) [RHEA:11196]
